# Ribosome - Halorhabdus sp. BNX81
KEGG pathway habn03010
Organism: Halorhabdus sp. BNX81 (Prokaryotes > Archaea > Methanobacteriota > Halorhabdus)
Derived from the reference map by orthology, which does not show that the pathway is active here.
Class: Genetic Information Processing > Translation

Genes
* rplA (HBNXHr_1315): large subunit ribosomal protein L1 [K02863]
* rplJ (HBNXHr_1314): large subunit ribosomal protein L10 [K02864]
* rplP (HBNXHr_2002): large subunit ribosomal protein L10e [K02866]
* rplK (HBNXHr_1317): large subunit ribosomal protein L11 [K02867]
* rpp1a (HBNXHr_1313): large subunit ribosomal protein L12 [K02869]
* rplN (HBNXHr_2259): large subunit ribosomal protein L14 [K02874]
* rplO (HBNXHr_2247): large subunit ribosomal protein L15 [K02876]
* rpl15a (HBNXHr_2169): large subunit ribosomal protein L15e [K02877]
* rplR (HBNXHr_2250): large subunit ribosomal protein L18 [K02881]
* rpl18a (HBNXHr_2031): large subunit ribosomal protein L18e [K02883]
* rpl19a (HBNXHr_2251): large subunit ribosomal protein L19e [K02885]
* rpl21a (HBNXHr_1957): large subunit ribosomal protein L21e [K02889]
* rplV (HBNXHr_2264): large subunit ribosomal protein L22 [K02890]
* rplW (HBNXHr_2267): large subunit ribosomal protein L23 [K02892]
* rplX (HBNXHr_2258): large subunit ribosomal protein L24 [K02895]
* rpl24a (HBNXHr_0836): large subunit ribosomal protein L24e [K02896]
* rpmC (HBNXHr_2262): large subunit ribosomal protein L29 [K02904]
* rplC (HBNXHr_2269): large subunit ribosomal protein L3 [K02906]
* rpmD (HBNXHr_2248): large subunit ribosomal protein L30 [K02907]
* rpl31a (HBNXHr_0599): large subunit ribosomal protein L31e [K02910]
* rpl32 (HBNXHr_2252): large subunit ribosomal protein L32e [K02912]
* rpl43a (HBNXHr_1893): large subunit ribosomal protein L37Ae [K02921]
* rpl37a (HBNXHr_0917): large subunit ribosomal protein L37e [K02922]
* rpl39 (HBNXHr_0598): large subunit ribosomal protein L39e [K02924]
* rpl40a (HBNXHr_0295): ubiquitin-large subunit ribosomal protein L40e [K02927]
* rpl44a (HBNXHr_1774): large subunit ribosomal protein L44e [K02929]
* rplD (HBNXHr_2268): large subunit ribosomal protein L4e [K02930]
* rplE (HBNXHr_2256): large subunit ribosomal protein L5 [K02931]
* rpl7Ae (HBNXHr_0838): large subunit ribosomal protein L7Ae [K02936]
* rpsK (HBNXHr_2028): small subunit ribosomal protein S11 [K02948]
* rpsL (HBNXHr_2171): small subunit ribosomal protein S12 [K02950]
* rpsM (HBNXHr_2026): small subunit ribosomal protein S13 [K02952]
* rpsN (HBNXHr_2255): small subunit ribosomal protein S14 [K02954]
* rpsO (HBNXHr_0859): small subunit ribosomal protein S15 [K02956]
* rpsQ (HBNXHr_2260): small subunit ribosomal protein S17 [K02961]
* rps17A (HBNXHr_0826): small subunit ribosomal protein S17e [K02962]
* rpsS (HBNXHr_2265): small subunit ribosomal protein S19 [K02965]
* rps19A (HBNXHr_2524): small subunit ribosomal protein S19e [K02966]
* rpsB (HBNXHr_2037): small subunit ribosomal protein S2 [K02967]
* rps24A (HBNXHr_2551): small subunit ribosomal protein S24e [K02974]
* rps27AE (HBNXHr_2552): Ribosomal protein S27AE [K02977]
* rps27A (HBNXHr_1773): small subunit ribosomal protein S27e [K02978]
* rps28A (HBNXHr_0837): small subunit ribosomal protein S28e [K02979]
* rpsC (HBNXHr_2263): small subunit ribosomal protein S3 [K02982]
* rps1A (HBNXHr_0862): small subunit ribosomal protein S3Ae [K02984]
* rpsD (HBNXHr_2027): small subunit ribosomal protein S4 [K02986]
* rps4A (HBNXHr_2257): small subunit ribosomal protein S4e [K02987]
* rpsE (HBNXHr_2249): small subunit ribosomal protein S5 [K02988]
* rps6A (HBNXHr_0669): small subunit ribosomal protein S6e [K02991]
* rpsG (HBNXHr_2170): small subunit ribosomal protein S7 [K02992]
* rpsH (HBNXHr_2254): small subunit ribosomal protein S8 [K02994]
* rps8A (HBNXHr_0688): small subunit ribosomal protein S8e [K02995]
* rpsI (HBNXHr_2033): small subunit ribosomal protein S9 [K02996]
